Purine biosynthesis in Rhodospirillum rubrum ATCC 11170

Genome GCF_000013085.1 (Alphaproteobacteria); 17 of 20 orthologous groups present.

- PurF, Glutamine phosphoribosylpyrophosphate amidotransferase (COG0034; EC 2.4.2.14): RRU_RS02135 (WP_011388163.1, 488 aa)
- PurD, Phosphoribosylamine-glycine ligase (COG0151; EC 6.3.4.13): RRU_RS03365 (WP_011388404.1, 436 aa)
- PurN, Folate-dependent phosphoribosylglycinamide formyltransferase (COG0299; EC 2.1.2.2): RRU_RS11240 (WP_011390017.1, 224 aa)
- PurU, Formyltetrahydrofolate hydrolase (COG0788; EC 3.5.1.10): RRU_RS02905 (WP_011388314.1, 297 aa)
- PurL1, Phosphoribosylformylglycinamidine (FGAM) synthase, synthetase domain (COG0046; EC 6.3.5.3): RRU_RS03695 (WP_011388466.1, 740 aa)
- PurL2, Phosphoribosylformylglycinamidine (FGAM) synthase, glutamine amidotransferase domain (COG0047; EC 6.3.5.3): RRU_RS03700 (WP_011388467.1, 230 aa)
- PurS, Phosphoribosylformylglycinamidine (FGAM) synthase, PurS subunit (COG1828; EC 6.3.5.3): RRU_RS03705 (WP_014626001.1, 79 aa)
- PurM, Phosphoribosylaminoimidazole (AIR) synthetase (COG0150; EC 6.3.3.1): RRU_RS11235 (WP_014626325.1, 370 aa)
- PurK, Phosphoribosylaminoimidazole carboxylase (NCAIR synthetase) (COG0026; EC 6.3.4.18): RRU_RS05490 (WP_011388806.1, 364 aa)
- PurE, Phosphoribosylcarboxyaminoimidazole (NCAIR) mutase (COG0041; EC 5.4.99.18): RRU_RS05485 (WP_011388805.1, 167 aa)
- PurC, Phosphoribosylaminoimidazole-succinocarboxamide (SAICAR) synthase (COG0152; EC 6.3.2.6): RRU_RS03710 (WP_011388469.1, 255 aa)
- PurB, Adenylosuccinate lyase (COG0015; EC 4.3.2.2): RRU_RS03735 (WP_011388474.1, 437 aa), RRU_RS10175 (WP_011389716.1, 433 aa)
- PurH, Phosphoribosylaminoimidazolecarboxamide formyltransferase (AICAR transformylase) (COG0138; EC 2.1.2.3): RRU_RS18870 (WP_011391402.1, 526 aa)
- PurA, Adenylosuccinate synthase (COG0104; EC 6.3.4.4): RRU_RS05770 (WP_011388861.1, 429 aa), RRU_RS10180 (WP_011389717.1, 337 aa)
- GuaB, IMP dehydrogenase/GMP reductase (COG0516; EC 1.1.1.205): RRU_RS01280 (WP_011387997.1, 487 aa), RRU_RS10150 (WP_011389711.1, 385 aa)
- GuaA1, GMP synthase, glutamine amidotransferase domain (COG0518; EC 6.3.5.2): RRU_RS01575 (WP_011388052.1, 240 aa), RRU_RS01870 (WP_011388108.1, 525 aa), RRU_RS18145 (WP_011391259.1, 241 aa)
- GuaA2, GMP synthase, PP-ATPase domain/subunit (COG0519; EC 6.3.5.2): RRU_RS01870 (WP_011388108.1, 525 aa)
Not found in this genome: PurT (COG0027), PurP (COG1759), PurO (COG3363)
